Pentose and glucuronate interconversions - Aedoeadaptatus ivorii
KEGG pathway piv00040
Organism: Aedoeadaptatus ivorii (Prokaryotes > Bacteria > other Bacillota > Aedoeadaptatus)
Projected from a reference pathway through KEGG orthologs, so not all of it need apply to this organism.
Class: Metabolism > Carbohydrate metabolism

Reactions:
- D-Ribulose 5-phosphate <=> D-Xylulose 5-phosphate (R01529, EC 5.1.3.1). Catalysed by ribulose-phosphate 3-epimerase: rpe (NCTC13079_00776).
- D-Ribulose 1-phosphate <=> Glycerone phosphate + Glycolaldehyde (R12696, EC 4.1.2.17). Catalysed by L-fuculose-phosphate aldolase: fucA (NCTC13079_01056).
